Organism: Oryza sativa ssp. japonica
Source: MapMan bin assignment (PLAZA 5.0)

Genes assigned to this bin (1):
- LOC4347473 (protein MANNAN SYNTHESIS-RELATED 1)

MapMan bin: Cell wall organisation > hemicellulose > heteromannan > biosynthesis > mannan biosynthesis accessory protein
Identifier: 21.2.3.1.2
Parent bin: Cell wall organisation > hemicellulose > heteromannan > biosynthesis
